Citrate cycle (TCA cycle) - Sutterella wadsworthensis
KEGG pathway sws00020
Organism: Sutterella wadsworthensis (Prokaryotes > Bacteria > Betaproteobacteria > Sutterella)
Genes are placed on KEGG's reference pathway by orthology. The organism may not use every step.
Class: Metabolism > Carbohydrate metabolism

The citrate cycle (TCA cycle, Krebs cycle) is an important aerobic pathway for the final steps of the oxidation of carbohydrates and fatty acids. The cycle starts with acetyl-CoA, the activated form of acetate, derived from glycolysis and pyruvate oxidation for carbohydrates and from beta oxidation of fatty acids. The two-carbon acetyl group in acetyl-CoA is transferred to the four-carbon compound of oxaloacetate to form the six-carbon compound of citrate. In a series of reactions two carbons in citrate are oxidized to CO2 and the reaction pathway supplies NADH for use in the oxidative phosphorylation and other metabolic processes. The pathway also supplies important precursor metabolites including 2-oxoglutarate. At the end of the cycle the remaining four-carbon part is transformed back to oxaloacetate. According to the genome sequence data, many organisms seem to lack genes for the full cycle, but contain genes for specific segments.

[Reactions]
- Citrate <=> cis-Aconitate. Citrate <=> cis-Aconitate + H2O (R01325, EC 4.2.1.3). Catalysed by aconitate hydratase: I6J16_06910.
- cis-Aconitate <=> Isocitrate. Isocitrate <=> cis-Aconitate + H2O (R01900, EC 4.2.1.3). Catalysed by aconitate hydratase: I6J16_06910.
- Succinate <=> Fumarate. Quinone + Succinate <=> Hydroquinone + Fumarate (R02164, EC 1.3.5.1). Catalysed by succinate dehydrogenase flavoprotein subunit: I6J16_00910; succinate dehydrogenase iron-sulfur subunit: I6J16_00915; succinate dehydrogenase subunit C: I6J16_11855.
- Fumarate <=> (S)-Malate. (S)-Malate <=> Fumarate + H2O (R01082, EC 4.2.1.2). Catalysed by fumarate hydratase subunit alpha: I6J16_07355; fumarate hydratase, class II: fumC (I6J16_07350).
- (S)-Malate <=> Oxaloacetate. (S)-Malate + NAD+ <=> Oxaloacetate + NADH + H+ (R00342, EC 1.1.1.37). Catalysed by malate dehydrogenase: I6J16_01470.
- Pyruvate <=> Acetyl-CoA. 2 Reduced ferredoxin + Acetyl-CoA + CO2 + 2 H+ <=> 2 Oxidized ferredoxin + Pyruvate + CoA (R01196, EC 1.2.7.1). Catalysed by pyruvate ferredoxin oxidoreductase alpha subunit: porA (I6J16_10235); pyruvate ferredoxin oxidoreductase beta subunit: I6J16_10230; pyruvate ferredoxin oxidoreductase gamma subunit: I6J16_10240.
- Pyruvate => Oxaloacetate. ATP + Pyruvate + HCO3- <=> ADP + Orthophosphate + Oxaloacetate (R00344, EC 6.4.1.1). Catalysed by pyruvate carboxylase: I6J16_01180.

[Compounds on the reference map, across all species]
Pyruvate; Acetyl-CoA; 2-Oxoglutarate; Oxaloacetate; Succinate; Thiamin diphosphate; Phosphoenolpyruvate; Succinyl-CoA; Fumarate; (S)-Malate; Citrate; Isocitrate; cis-Aconitate; 2-(alpha-Hydroxyethyl)thiamine diphosphate; Oxalosuccinate; 3-Carboxy-1-hydroxypropyl-ThPP; Enzyme N6-(lipoyl)lysine; Enzyme N6-(dihydrolipoyl)lysine; [Dihydrolipoyllysine-residue succinyltransferase] S-succinyldihydrolipoyllysine; [Dihydrolipoyllysine-residue acetyltransferase] S-acetyldihydrolipoyllysine

[Related pathways]
- Glycolysis / Gluconeogenesis; Fatty acid biosynthesis; Fatty acid degradation; Oxidative phosphorylation; Arginine biosynthesis; Alanine, aspartate and glutamate metabolism; Valine, leucine and isoleucine degradation; Tyrosine metabolism; D-Amino acid metabolism; Glyoxylate and dicarboxylate metabolism
